# Starch and sucrose metabolism - Corynebacterium macclintockiae
KEGG pathway cmal00500
Organism: Corynebacterium macclintockiae (Prokaryotes > Bacteria > Actinomycetota > Corynebacterium)
Derived from the reference map by orthology, which does not show that the pathway is active here.
Only part of this genome's gene assignments is listed here.
Class: Metabolism > Carbohydrate metabolism

## Trehalose biosynthesis, D-glucose-1P => trehalose (module M00565, partly present)
1. D-Glucose 1-phosphate => ADP-glucose. ATP + D-Glucose 1-phosphate <=> Diphosphate + ADP-glucose (R00948, EC 2.7.7.27). Catalysed by glucose-1-phosphate adenylyltransferase: glgC (ACMX9P_03655).
2. ADP-glucose => Amylose. Reaction R02421.
3. Amylose => Starch. Reaction R02110.
4. Starch => Maltodextrin. Starch + n H2O <=> (n+1) Maltodextrin (R11261, EC 3.2.1.68). Catalysed by isoamylase: glgX (ACMX9P_06820).
5. Maltodextrin <=> 1-alpha-D-[(1->4)-alpha-D-Glucosyl](n-1)-alpha-D-glucopyranoside (R01824, EC 5.4.99.15). Catalysed by (1->4)-alpha-D-glucan 1-alpha-D-glucosylmutase: treY (ACMX9P_06830).
6. 1-alpha-D-[(1->4)-alpha-D-Glucosyl](n-1)-alpha-D-glucopyranoside => alpha,alpha-Trehalose. 1-alpha-D-[(1->4)-alpha-D-Glucosyl](n-1)-alpha-D-glucopyranoside + H2O <=> alpha,alpha-Trehalose + Maltodextrin (R11256, EC 3.2.1.141). Catalysed by maltooligosyltrehalose trehalohydrolase: treZ (ACMX9P_06855).

## Glycogen degradation, glycogen => glucose-6P (module M00855, partly present)
1. Starch => D-Glucose 1-phosphate. Starch + Orthophosphate <=> Amylose + D-Glucose 1-phosphate (R02111, EC 2.4.1.1). Catalysed by glycogen phosphorylase: malP (ACMX9P_04240).
2. D-Glucose 1-phosphate <=> D-Glucose 6-phosphate (R08639, EC 5.4.2.2). Catalysed by phosphoglucomutase: pgm (ACMX9P_08280).

## Further reactions
* D-Glucose 6-phosphate <=> D-Fructose 6-phosphate (R00771, EC 5.3.1.9). Catalysed by glucose-6-phosphate isomerase: pgi (ACMX9P_08375).
* alpha,alpha'-Trehalose 6-phosphate => alpha,alpha-Trehalose. alpha,alpha'-Trehalose 6-phosphate + H2O <=> alpha,alpha-Trehalose + Orthophosphate (R02778, EC 3.1.3.12). Catalysed by trehalose 6-phosphate phosphatase: otsB (ACMX9P_08950).
* Cellobiose => D-Glucose. Cellobiose + H2O <=> 2 D-Glucose (R00306, EC 3.2.1.21). Catalysed by beta-glucosidase: ACMX9P_05835.
* Cellodextrin => Cellobiose + D-Glucose. Cellodextrin + (n-2) H2O <=> (n-2) D-Glucose + Cellobiose (R02887, EC 3.2.1.21). Catalysed by beta-glucosidase: ACMX9P_05835.
* beta-D-Glucoside => D-Glucose. beta-D-Glucoside + H2O <=> D-Glucose + ROH (R03527, EC 3.2.1.21). Catalysed by beta-glucosidase: ACMX9P_05835.
